Organism: Pseudomonas jessenii. Proteins placed by automatic annotation (unreviewed entries).

Sub-pathway: L-kynurenine from L-tryptophan
Step 1 of 2: tryptophan 2,3-dioxygenase (EC 1.13.11.11). Genes: kynA (SAMN04490187_2605, A0A231GN01)
  L-tryptophan + O2 = N-formyl-L-kynurenine [RHEA:24536]
Step 2 of 2: arylformamidase (EC 3.5.1.9). Genes: kynB (SAMN04490187_2604, A0A231GN19)
  N-formyl-L-kynurenine + H2O = L-kynurenine + formate + H(+) [RHEA:13009]

Pathway: L-tryptophan degradation via kynurenine pathway (amino-acid degradation) in Pseudomonas jessenii.
